KBase model GCF_000020785.1: Fatty Acid Degradation
Organism: Hydrogenobaculum sp. Y04AAS1
3 reactions.
The model file names no subsystems; reactions are grouped by the subsystem or pathway that their identifiers have in BiGG, VMH, KEGG or MetaCyc, so a group may be only a fragment of its pathway.

1. Fatty acid oxidation (double bond on even num. carbon), peroxisomal
   8 NADH + NADP + 9 Acetyl-CoA + 8 H2O2 + 8 H+ => 8 H2O + 8 NAD + NADPH + 8 O2 + 8 CoA + Octadecenoyl-CoA  (cytosol)

2. Fatty acid oxidation (double bond on even num. carbon), peroxisomal
   7 NADH + NADP + 8 Acetyl-CoA + 7 H2O2 + 7 H+ => 7 H2O + 7 NAD + NADPH + 7 O2 + 7 CoA + Hexadecenoyl-CoA  (cytosol)

3. fatty acid oxidation (double bonds on even num. carbon), peroxisomal
   6 NADH + NADP + 7 Acetyl-CoA + 6 H2O2 + 6 H+ => 6 H2O + 6 NAD + NADPH + 6 O2 + 6 CoA + Tetradecenoyl-CoA  (cytosol)